# Butanoate metabolism - Thermobispora bispora
KEGG pathway tbi00650
Organism: Thermobispora bispora (Prokaryotes > Bacteria > Actinomycetota > Thermobispora)
Genes are placed on KEGG's reference pathway by orthology. The organism may not use every step.
Class: Metabolism > Carbohydrate metabolism

GABA (gamma-Aminobutyrate) shunt (module M00027, partly present):
(1) L-Glutamate => 4-Aminobutanoate. Reaction R00261. No gene is listed for this step.
(2) 4-Aminobutanoate <=> Succinate semialdehyde. 4-Aminobutanoate + 2-Oxoglutarate <=> Succinate semialdehyde + L-Glutamate (R01648, EC 2.6.1.19). Catalysed by 4-aminobutyrate aminotransferase: Tbis_1030; 4-aminobutyrate aminotransferase / (S)-3-amino-2-methylpropionate transaminase / 5-aminovalerate transaminase: Tbis_1034.
(3) Succinate semialdehyde => Succinate. Succinate semialdehyde + NAD+ + H2O <=> Succinate + NADH + H+ (R00713, EC 1.2.1.16). Catalysed by succinate-semialdehyde dehydrogenase / glutarate-semialdehyde dehydrogenase: Tbis_0627. Alternatively: Succinate semialdehyde + NADP+ + H2O <=> Succinate + NADPH + H+ (R00714, EC 1.2.1.16, 1.2.1.79). Catalysed by succinate-semialdehyde dehydrogenase / glutarate-semialdehyde dehydrogenase: Tbis_0627.

Further reactions:
  Acetyl-CoA <=> Acetoacetyl-CoA. 2 Acetyl-CoA <=> CoA + Acetoacetyl-CoA (R00238, EC 2.3.1.9). Catalysed by acetyl-CoA C-acetyltransferase: Tbis_0433, Tbis_0531, Tbis_0917, Tbis_1802, Tbis_3121.
  (S)-3-Hydroxy-3-methylglutaryl-CoA => Acetoacetate + Acetyl-CoA. (S)-3-Hydroxy-3-methylglutaryl-CoA <=> Acetyl-CoA + Acetoacetate (R01360, EC 4.1.3.4). Catalysed by hydroxymethylglutaryl-CoA lyase: Tbis_2152.
  Acetoacetate => Acetoacetyl-CoA. ATP + Acetoacetate + CoA <=> AMP + Diphosphate + Acetoacetyl-CoA (R01357, EC 6.2.1.16). Catalysed by acetoacetyl-CoA synthetase: Tbis_0788.
  Propan-2-ol <=> Acetone. Propan-2-ol + NAD+ <=> Acetone + NADH + H+ (R10703, EC 1.1.1.-). Catalysed by alcohol dehydrogenase: Tbis_3239.
  Succinate <=> Fumarate. Quinone + Succinate <=> Hydroquinone + Fumarate (R02164, EC 1.3.5.1). Catalysed by succinate dehydrogenase flavoprotein subunit: Tbis_3050; succinate dehydrogenase iron-sulfur subunit: Tbis_3051.
  Pyruvate => (S)-2-Acetolactate. (S)-2-Acetolactate + CO2 <=> 2 Pyruvate (R00226, EC 2.2.1.6). Catalysed by acetolactate synthase I/II/III large subunit: Tbis_1505, Tbis_1583, Tbis_2607, Tbis_2821; acetolactate synthase I/III small subunit: Tbis_2820.
  Pyruvate => Acetyl-CoA. 2 Reduced ferredoxin + Acetyl-CoA + CO2 + 2 H+ <=> 2 Oxidized ferredoxin + Pyruvate + CoA (R01196, EC 1.2.7.11). Catalysed by 2-oxoglutarate/2-oxoacid ferredoxin oxidoreductase subunit alpha: Tbis_0314; 2-oxoglutarate/2-oxoacid ferredoxin oxidoreductase subunit beta: Tbis_0313.
  Crotonoyl-CoA <=> (S)-3-Hydroxybutanoyl-CoA. (S)-3-Hydroxybutanoyl-CoA <=> Crotonoyl-CoA + H2O (R03026, EC 4.2.1.17). Catalysed by enoyl-CoA hydratase: Tbis_2854.
  (R)-3-Hydroxybutanoyl-CoA <=> Crotonoyl-CoA. (R)-3-Hydroxybutanoyl-CoA <=> Crotonoyl-CoA + H2O (R03027, EC 4.2.1.55). Catalysed by 3-hydroxybutyryl-CoA dehydratase: Tbis_0416.
  2-Hydroxyglutarate <=> 2-Hydroxyglutaryl-CoA. Acetyl-CoA + 2-Hydroxyglutarate <=> Acetate + 2-Hydroxyglutaryl-CoA (R04000, EC 2.8.3.12). Catalysed by glutaconate CoA-transferase, subunit A: Tbis_2837; glutaconate CoA-transferase, subunit B: Tbis_2836.
